Cellular respiration > oxidative phosphorylation > alternative NAD(P)H dehydrogenase activities > type-II NAD(P)H dehydrogenase activities > NAD(P)H dehydrogenase (NDA)
Oryza sativa Japonica Group, MapMan bin assignment (MapMan store resource 541)

Identifier: 2.4.2.1.1
Parent bin: Cellular respiration > oxidative phosphorylation > alternative NAD(P)H dehydrogenase activities > type-II NAD(P)H dehydrogenase activities

Genes assigned to this bin (2):
- LOC4343616 (internal alternative NAD(P)H-ubiquinone oxidoreductase A1, mitochondrial)
- LOC4327426 (internal alternative NAD(P)H-ubiquinone oxidoreductase A1, mitochondrial)
